A KEGG organism pathway
Organism: Tunturiibacter empetritectus (Prokaryotes > Bacteria > Acidobacteriota > Tunturiibacter)
The steps and any description are KEGG's general ones. This genome's genes are matched to them by orthology.
Only part of this genome's gene assignments is listed here.

Reaction sequence 1 (genes listed for only part of it)
(1) D-Glyceraldehyde 3-phosphate + Pyruvate <=> 1-Deoxy-D-xylulose 5-phosphate. Pyruvate + D-Glyceraldehyde 3-phosphate <=> 1-Deoxy-D-xylulose 5-phosphate + CO2 (R05636, EC 2.2.1.7). Catalysed by 1-deoxy-D-xylulose-5-phosphate synthase: dxs (RBB75_02085).
(2) 1-Deoxy-D-xylulose 5-phosphate => 2-C-Methyl-D-erythritol 4-phosphate. Reaction R05688.
(3) 2-C-Methyl-D-erythritol 4-phosphate => 4-(Cytidine 5'-diphospho)-2-C-methyl-D-erythritol. 2-C-Methyl-D-erythritol 4-phosphate + CTP <=> 4-(Cytidine 5'-diphospho)-2-C-methyl-D-erythritol + Diphosphate (R05633, EC 2.7.7.60). Catalysed by 2-C-methyl-D-erythritol 4-phosphate cytidylyltransferase: ispD (RBB75_02480).
(4) 4-(Cytidine 5'-diphospho)-2-C-methyl-D-erythritol => 2-Phospho-4-(cytidine 5'-diphospho)-2-C-methyl-D-erythritol. Reaction R05634.
(5) 2-Phospho-4-(cytidine 5'-diphospho)-2-C-methyl-D-erythritol => 2-C-Methyl-D-erythritol 2,4-cyclodiphosphate. 2-Phospho-4-(cytidine 5'-diphospho)-2-C-methyl-D-erythritol <=> 2-C-Methyl-D-erythritol 2,4-cyclodiphosphate + CMP (R05637, EC 4.6.1.12). Catalysed by 2-C-methyl-D-erythritol 2,4-cyclodiphosphate synthase: ispF (RBB75_02475).
(6) 2-C-Methyl-D-erythritol 2,4-cyclodiphosphate => 1-Hydroxy-2-methyl-2-butenyl 4-diphosphate. 2-C-Methyl-D-erythritol 2,4-cyclodiphosphate + 2 Reduced ferredoxin <=> 1-Hydroxy-2-methyl-2-butenyl 4-diphosphate + H2O + 2 Oxidized ferredoxin (R08689, EC 1.17.7.1). Catalysed by (E)-4-hydroxy-3-methylbut-2-enyl-diphosphate synthase: ispG (RBB75_17210). Alternatively: 1-Hydroxy-2-methyl-2-butenyl 4-diphosphate + H2O + Oxidized flavodoxin <=> 2-C-Methyl-D-erythritol 2,4-cyclodiphosphate + Reduced flavodoxin (R10859, EC 1.17.7.3). Catalysed by (E)-4-hydroxy-3-methylbut-2-enyl-diphosphate synthase: ispG.
(7) 1-Hydroxy-2-methyl-2-butenyl 4-diphosphate => Isopentenyl diphosphate. Reaction R05884.
(8) Isopentenyl diphosphate <=> Dimethylallyl diphosphate. Reaction R01123.

Further reactions
  trans,trans-Farnesyl diphosphate => all-trans-Octaprenyl diphosphate. trans,trans-Farnesyl diphosphate + 5 Isopentenyl diphosphate <=> all-trans-Octaprenyl diphosphate + 5 Diphosphate (R09248, EC 2.5.1.90). Catalysed by octaprenyl-diphosphate synthase: RBB75_02780.

This pathway is Terpenoid backbone biosynthesis - Tunturiibacter empetritectus.
KEGG pathway temp00900
Class: Metabolism > Metabolism of terpenoids and polyketides
